Organism: Elusimicrobium minutum Pei191. Proteins placed by automatic annotation (unreviewed entries).

Sub-pathway: UDP-N-acetyl-alpha-D-glucosamine from N-acetyl-alpha-D-glucosamine 1-phosphate
Step 1 of 1: UDP-N-acetylglucosamine diphosphorylase (EC 2.7.7.23); glucosamine-1-phosphate N-acetyltransferase (EC 2.3.1.157). Genes: glmU (Emin_1293, B2KE97)
  N-acetyl-alpha-D-glucosamine 1-phosphate + UTP + H(+) = UDP-N-acetyl-alpha-D-glucosamine + diphosphate [RHEA:13509]
  alpha-D-glucosamine 1-phosphate + acetyl-CoA = N-acetyl-alpha-D-glucosamine 1-phosphate + CoA + H(+) [RHEA:13725]

Pathway: UDP-N-acetyl-alpha-D-glucosamine biosynthesis (nucleotide-sugar biosynthesis) in Elusimicrobium minutum Pei191.
